Regulon: PH01000759G0450 targets
Species: Phyllostachys heterocycla
Database: PlantRegMap
Method: promoter motif matches that lie in conserved elements or pass the FunTFBS conservation filter

Targets with a functional binding site (FunTFBS) (255):
PH01003660G0120, PH01003333G0020, PH01001090G0640, PH01002143G0170, PH01000061G0730, PH01000733G0030, PH01003016G0140, PH01001088G0220, PH01001075G0590, PH01000000G0410, PH01006423G0020, PH01001943G0150, PH01000534G0160, PH01001133G0430, PH01001453G0450, PH01000019G0310, PH01000032G2080, PH01002267G0020, PH01001688G0260, PH01001255G0210, PH01000654G0050, PH01002243G0270, PH01001632G0120, PH01000304G0910, PH01000260G0040,
PH01000572G0720, PH01000592G0720, PH01000287G0170, PH01000000G0800, PH01000068G0180, PH01001607G0170, PH01004972G0030, PH01001370G0350, PH01000439G0530, PH01000008G1310, PH01001510G0310, PH01003559G0130, PH01000215G1140, PH01001516G0240, PH01000736G0220, PH01001367G0130, PH01000896G0290, PH01001429G0150, PH01001556G0330, PH01000664G0650, PH01003001G0170, PH01002075G0060, PH01001005G0670, PH01000003G3120, PH01001451G0450,
PH01000019G0440, PH01000477G0920, PH01000281G0890, PH01000839G0280, PH01000004G2220, PH01000173G0200, PH01002503G0190, PH01004449G0030, PH01000388G0600, PH01001722G0420, PH01001798G0090, PH01000042G0300, PH01002763G0260, PH01001026G0300, PH01001583G0240, PH01001662G0150, PH01001304G0330, PH01002240G0150, PH01000589G0920, PH01002106G0270, PH01000743G0650, PH01002022G0200, PH01001780G0280, PH01001186G0590, PH01000471G0100,
PH01002424G0100, PH01000571G0450, PH01000390G0410, PH01000162G1230, PH01000203G0810, PH01004706G0090, PH01000152G0980, PH01000074G0790, PH01000726G0320, PH01004204G0160, PH01000623G0440, PH01005082G0020, PH01001197G0140, PH01005530G0080, PH01002087G0040, PH01000212G0380, PH01000429G0160, PH01003551G0010, PH01002824G0050, PH01000542G0390, PH01002143G0260, PH01002103G0230, PH01002019G0350, PH01000229G1190, PH01000754G0430,
PH01003572G0160, PH01000261G1190, PH01000717G0560, PH01000374G0680, PH01003078G0060, PH01001482G0420, PH01004591G0080, PH01002925G0140, PH01001191G0580, PH01001858G0360, PH01000183G0310, PH01000026G0130, PH01000031G1220, PH01001166G0210, PH01001406G0170, PH01000018G2450, PH01000444G0680, PH01002233G0330, PH01001092G0270, PH01001344G0480, PH01001020G0120, PH01000180G0540, PH01005412G0080, PH01000356G0890, PH01000770G0270,
PH01000471G0210, PH01000005G1390, PH01000003G1230, PH01001812G0260, PH01000113G0330, PH01001556G0320, PH01000443G0450, PH01003446G0180, PH01002305G0370, PH01000209G1040, PH01000664G0030, PH01000271G0200, PH01000553G0500, PH01004773G0060, PH01002623G0110, PH01001446G0440, PH01000229G0830, PH01000244G0580, PH01000925G0720, PH01000006G1150, PH01000451G0710, PH01000942G0570, PH01001738G0130, PH01000832G0640, PH01000242G0690,
PH01002402G0140, PH01000294G0650, PH01002145G0090, PH01002400G0180, PH01000877G0110, PH01003159G0100, PH01000370G1170, PH01000610G0170, PH01000412G0010, PH01001239G0640, PH01000040G1430, PH01000597G0490, PH01000124G0280, PH01001155G0090, PH01002919G0020, PH01000615G0250, PH01000147G1500, PH01000132G0180, PH01000104G0710, PH01001153G0580, PH01001074G0340, PH01000093G1740, PH01003119G0030, PH01002262G0290, PH01000666G0480,
PH01000449G0020, PH01000535G0180, PH01000051G1860, PH01000295G0710, PH01000767G0400, PH01001032G0080, PH01001832G0130, PH01000887G0690, PH01000257G0520, PH01002954G0040, PH01000107G0940, PH01000042G1590, PH01003965G0180, PH01000556G0600, PH01000066G0750, PH01000466G1030, PH01000410G0480, PH01000769G0600, PH01000196G0610, PH01000022G0660, PH01000524G0460, PH01000880G0030, PH01001133G0090, PH01001636G0200, PH01000254G1090,
PH01000803G0460, PH01001533G0330, PH01000355G0040, PH01001575G0120, PH01000042G1750, PH01002867G0100, PH01000836G0590, PH01000165G0770, PH01002389G0090, PH01003178G0100, PH01002412G0120, PH01002347G0200, PH01001222G0200, PH01001558G0300, PH01002012G0050, PH01001317G0420, PH01003890G0120, PH01000300G0310, PH01001655G0220, PH01001055G0530, PH01000051G1920, PH01000383G0550, PH01000632G0220, PH01000397G0090, PH01000578G0340,
PH01005548G0040, PH01000499G0210, PH01000367G1100, PH01000044G1710, PH01004889G0040, PH01001321G0350, PH01000044G1720, PH01001604G0360, PH01000554G0460, PH01003894G0070, PH01001804G0350, PH01000705G0760, PH01002533G0120, PH01002902G0100, PH01003715G0150, PH01000482G0850, PH01004926G0010, PH01003092G0300, PH01002204G0250, PH01000045G1070, PH01000876G0030, PH01001494G0280, PH01000025G0410, PH01005165G0030, PH01005007G0100,
PH01000400G0520, PH01000032G1630, PH01000546G0240, PH01001507G0410, PH01001365G0510

Targets with a motif in a conserved element (344):
PH01004039G0060, PH01000127G1020, PH01002782G0190, PH01000364G0860, PH01000266G1270, PH01000070G1810, PH01002612G0190, PH01001514G0250, PH01003147G0090, PH01000305G0550, PH01004638G0050, PH01000050G1020, PH01006362G0040, PH01000194G0810, PH01001599G0170, PH01002775G0190, PH01000183G0590, PH01001993G0380, PH01000371G0960, PH01001428G0260, PH01002342G0080, PH01000653G0110, PH01003268G0230, PH01000587G0810, PH01003937G0060,
PH01000149G0690, PH01001842G0440, PH01000262G1070, PH01000162G0760, PH01002003G0080, PH01000537G0750, PH01000836G0640, PH01000411G0930, PH01003268G0110, PH01001955G0240, PH01001052G0490, PH01000018G0370, PH01003542G0210, PH01001016G0480, PH01000046G0920, PH01000140G0830, PH01001759G0460, PH01000116G0540, PH01000332G0140, PH01001181G0320, PH01002937G0050, PH01001709G0280, PH01000122G0370, PH01000023G1420, PH01002151G0170,
PH01006176G0030, PH01001734G0370, PH01000917G0300, PH01004291G0080, PH01000150G0150, PH01000967G0270, PH01002332G0210, PH01000303G0350, PH01002597G0100, PH01000627G0450, PH01000407G0960, PH01000006G2680, PH01000353G0020, PH01001461G0130, PH01000190G0180, PH01000158G1070, PH01000046G0170, PH01000212G0840, PH01001750G0080, PH01000141G1520, PH01003725G0100, PH01000803G0670, PH01000519G0840, PH01000068G0320, PH01000321G0560,
PH01001059G0360, PH01002807G0040, PH01001673G0250, PH01000291G1220, PH01000287G0330, PH01001298G0250, PH01000183G1320, PH01002427G0020, PH01000436G0530, PH01001580G0060, PH01001899G0250, PH01000134G0560, PH01000014G1850, PH01003904G0140, PH01001502G0450, PH01001871G0210, PH01000017G1560, PH01001922G0010, PH01001991G0310, PH01002498G0210, PH01001871G0100, PH01000208G1110, PH01001739G0320, PH01001481G0410, PH01001090G0580,
PH01003195G0150, PH01000028G0240, PH01000059G1690, PH01003574G0160, PH01000002G3110, PH01001142G0610, PH01000352G0610, PH01000007G1750, PH01001693G0310, PH01000144G0520, PH01000652G0840, PH01002416G0020, PH01001585G0130, PH01000064G2160, PH01000001G3190, PH01004785G0070, PH01001895G0420, PH01001174G0380, PH01002295G0280, PH01000068G1830, PH01000627G0150, PH01001473G0050, PH01001918G0040, PH01001530G0300, PH01004609G0080,
PH01000197G1120, PH01000622G0470, PH01002557G0120, PH01000081G0620, PH01001127G0180, PH01000001G1960, PH01000056G0640, PH01000970G0620, PH01000229G0570, PH01004198G0010, PH01000575G0800, PH01000041G0270, PH01000081G0960, PH01000395G0550, PH01002785G0180, PH01000052G1320, PH01000117G0120, PH01000408G0110, PH01000072G1540, PH01000021G0290, PH01000010G1820, PH01003235G0120, PH01000786G0600, PH01000121G1130, PH01000003G1050,
PH01000453G0130, PH01002405G0050, PH01002866G0100, PH01001058G0610, PH01000331G0620, PH01001892G0010, PH01005426G0040, PH01002019G0190, PH01004985G0040, PH01000317G0750, PH01002085G0100, PH01000649G0690, PH01001465G0380, PH01000070G0020, PH01002160G0240, PH01001944G0040, PH01002332G0080, PH01004171G0020, PH01000185G0890, PH01000244G0120, PH01003628G0010, PH01004036G0040, PH01001491G0460, PH01000666G0360, PH01000289G0320,
PH01000063G0580, PH01000135G0280, PH01001439G0390, PH01000445G0700, PH01000135G0620, PH01000012G1880, PH01000183G0980, PH01002669G0080, PH01005492G0020, PH01002570G0170, PH01004959G0010, PH01002304G0120, PH01000952G0050, PH01000605G0690, PH01000046G0160, PH01000545G0820, PH01000496G0570, PH01003493G0040, PH01003462G0030, PH01000467G0290, PH01000002G2670, PH01000307G0680, PH01000430G0050, PH01000026G1270, PH01000181G0150,
PH01000895G0100, PH01000147G1100, PH01000981G0060, PH01000256G0230, PH01008079G0010, PH01000381G0510, PH01000378G0200, PH01000067G1590, PH01003235G0110, PH01001752G0160, PH01000906G0290, PH01003503G0070, PH01000320G0980, PH01001797G0270, PH01000203G0800, PH01005935G0010, PH01003808G0090, PH01000029G2440, PH01001704G0050, PH01000386G0840, PH01001824G0340, PH01000216G0880, PH01000367G0090, PH01000047G0550, PH01000087G0440,
PH01001551G0040, PH01000584G0630, PH01000059G2150, PH01001636G0050, PH01005048G0010, PH01002829G0130, PH01000002G2710, PH01000028G1310, PH01002798G0050, PH01000048G0730, PH01001681G0100, PH01001634G0130, PH01001063G0080, PH01001631G0260, PH01000402G0990, PH01000288G0540, PH01003778G0160, PH01001091G0310, PH01001205G0030, PH01002967G0190, PH01000131G1390, PH01002454G0130, PH01000025G2160, PH01001203G0150, PH01000108G0820,
PH01000057G0860, PH01000084G0370, PH01000017G0070, PH01002585G0310, PH01000754G0020, PH01005435G0020, PH01001129G0320, PH01000225G0970, PH01002513G0060, PH01001343G0220, PH01000493G0660, PH01001393G0410, PH01002035G0310, PH01000136G0200, PH01004305G0060, PH01000066G0740, PH01000775G0130, PH01000818G0250, PH01000160G0550, PH01001314G0520, PH01001405G0180, PH01002734G0090, PH01000251G0640, PH01004287G0060, PH01001251G0200,
PH01001509G0200, PH01002191G0260, PH01002558G0060, PH01000044G1560, PH01001378G0360, PH01004712G0080, PH01000000G1160, PH01000256G0030, PH01000468G0060, PH01000038G0050, PH01000423G0840, PH01001151G0360, PH01002611G0200, PH01001007G0040, PH01000420G0100, PH01002268G0280, PH01000265G0640, PH01002141G0170, PH01001105G0500, PH01000001G0720, PH01000722G0190, PH01000672G0410, PH01000905G0290, PH01000595G0350, PH01001814G0060,
PH01000148G1480, PH01000378G0990, PH01005032G0030, PH01003243G0210, PH01000892G0410, PH01001634G0120, PH01002096G0070, PH01002763G0090, PH01002201G0070, PH01003361G0120, PH01001228G0390, PH01002255G0310, PH01003120G0020, PH01000036G2060, PH01000910G0230, PH01002296G0210, PH01001896G0060, PH01000606G0900, PH01000557G0340, PH01000113G0780, PH01000503G0730, PH01000030G1080, PH01002561G0250, PH01001001G0330, PH01001059G0590,
PH01000373G0860, PH01001279G0410, PH01000500G0190, PH01000665G0180, PH01001115G0440, PH01002342G0040, PH01000558G0420, PH01001713G0390, PH01000464G0720, PH01000414G0910, PH01000397G0550, PH01001937G0230, PH01001350G0320, PH01006466G0050, PH01000799G0120, PH01000090G0900, PH01000783G0010, PH01001789G0040, PH01001881G0030
